Organism: Arcobacter acticola. Proteins placed by automatic annotation (unreviewed entries).

Member: dTDP-4-dehydrorhamnose 3,5-epimerase (EC 5.1.3.13). Genes: AACT_0939 (A0A6M8EMH1), AACT_0965 (A0A6M8EUI8)
  dTDP-4-dehydro-6-deoxy-alpha-D-glucose = dTDP-4-dehydro-beta-L-rhamnose [RHEA:16969]
Member: dTDP-4-dehydrorhamnose reductase (EC 1.1.1.133). Genes: AACT_0941 (A0A6M8EA37)
  dTDP-beta-L-rhamnose + NADP(+) = dTDP-4-dehydro-beta-L-rhamnose + NADPH + H(+) [RHEA:21796]

Pathway: dTDP-L-rhamnose biosynthesis (carbohydrate biosynthesis) in Arcobacter acticola.
